A KEGG organism pathway
Organism: Prosthecochloris aestuarii (Prokaryotes > Bacteria > Chlorobiota > Prosthecochloris)
Derived from the reference map by orthology, which does not show that the pathway is active here.

[Reactions]
  UDP-N-acetyl-alpha-D-glucosamine => UDP-N-acetyl-3-(1-carboxyvinyl)-D-glucosamine. Phosphoenolpyruvate + UDP-N-acetyl-alpha-D-glucosamine <=> UDP-N-acetyl-3-(1-carboxyvinyl)-D-glucosamine + Orthophosphate (R00660, EC 2.5.1.7). Catalysed by UDP-N-acetylglucosamine 1-carboxyvinyltransferase: Paes_0698.
  UDP-N-acetyl-3-(1-carboxyvinyl)-D-glucosamine => UDP-N-acetylmuramate. UDP-N-acetylmuramate + NAD+ <=> UDP-N-acetyl-3-(1-carboxyvinyl)-D-glucosamine + NADH + H+ (R03191, EC 1.3.1.98). Catalysed by UDP-N-acetylmuramate dehydrogenase: Paes_2261, Paes_2318, Paes_2327.
  UDP-N-acetylmuramate => UDP-N-acetylmuramoyl-L-alanine. ATP + UDP-N-acetylmuramate + L-Alanine <=> ADP + Orthophosphate + UDP-N-acetylmuramoyl-L-alanine (R03193, EC 6.3.2.8). Catalysed by UDP-N-acetylmuramate--alanine ligase: Paes_2262.
  UDP-N-acetylmuramoyl-L-alanine => UDP-N-acetylmuramoyl-L-alanyl-D-glutamate. ATP + UDP-N-acetylmuramoyl-L-alanine + D-Glutamate <=> ADP + Orthophosphate + UDP-N-acetylmuramoyl-L-alanyl-D-glutamate (R02783, EC 6.3.2.9). Catalysed by UDP-N-acetylmuramoylalanine--D-glutamate ligase: Paes_2265.
  UDP-N-acetylmuramoyl-L-alanyl-gamma-D-glutamyl-L-lysine + D-Alanyl-D-alanine => UDPMurNAc(oyl-L-Ala-D-gamma-Glu-L-Lys-D-Ala-D-Ala). ATP + UDP-N-acetylmuramoyl-L-alanyl-gamma-D-glutamyl-L-lysine + D-Alanyl-D-alanine <=> ADP + Orthophosphate + UDPMurNAc(oyl-L-Ala-D-gamma-Glu-L-Lys-D-Ala-D-Ala) (R04573, EC 6.3.2.10). Catalysed by UDP-N-acetylmuramoyl-tripeptide--D-alanyl-D-alanine ligase: Paes_2267.
  UDPMurNAc(oyl-L-Ala-D-gamma-Glu-L-Lys-D-Ala-D-Ala) + di-trans,poly-cis-Undecaprenyl phosphate => MurAc(oyl-L-Ala-D-gamma-Glu-L-Lys-D-Ala-D-Ala)-diphospho-undecaprenol. UDPMurNAc(oyl-L-Ala-D-gamma-Glu-L-Lys-D-Ala-D-Ala) + di-trans,poly-cis-Undecaprenyl phosphate <=> UMP + MurAc(oyl-L-Ala-D-gamma-Glu-L-Lys-D-Ala-D-Ala)-diphospho-undecaprenol (R05629, EC 2.7.8.13). Catalysed by phospho-N-acetylmuramoyl-pentapeptide-transferase: Paes_2266.
  MurAc(oyl-L-Ala-D-gamma-Glu-L-Lys-D-Ala-D-Ala)-diphospho-undecaprenol => Undecaprenyl-diphospho-N-acetylmuramoyl-(N-acetylglucosamine)-L-alanyl-gamma-D-glutamyl-L-lysyl-D-alanyl-D-alanine. MurAc(oyl-L-Ala-D-gamma-Glu-L-Lys-D-Ala-D-Ala)-diphospho-undecaprenol + UDP-N-acetyl-alpha-D-glucosamine <=> Undecaprenyl-diphospho-N-acetylmuramoyl-(N-acetylglucosamine)-L-alanyl-gamma-D-glutamyl-L-lysyl-D-alanyl-D-alanine + UDP (R05662, EC 2.4.1.227). Catalysed by UDP-N-acetylglucosamine--N-acetylmuramyl-(pentapeptide) pyrophosphoryl-undecaprenol N-acetylglucosamine transferase: Paes_2263.
  UDP-N-acetylmuramoyl-L-alanyl-D-glutamate => UDP-N-acetylmuramoyl-L-alanyl-gamma-D-glutamyl-meso-2,6-diaminopimelate. ATP + UDP-N-acetylmuramoyl-L-alanyl-D-glutamate + meso-2,6-Diaminoheptanedioate <=> ADP + Orthophosphate + UDP-N-acetylmuramoyl-L-alanyl-gamma-D-glutamyl-meso-2,6-diaminopimelate (R02788, EC 6.3.2.13). Catalysed by UDP-N-acetylmuramoyl-L-alanyl-D-glutamate--2,6-diaminopimelate ligase: Paes_2268.
  UDP-N-acetylmuramoyl-L-alanyl-gamma-D-glutamyl-meso-2,6-diaminopimelate + D-Alanyl-D-alanine => UDP-N-acetylmuramoyl-L-alanyl-D-glutamyl-6-carboxy-L-lysyl-D-alanyl-D-alanine. ATP + UDP-N-acetylmuramoyl-L-alanyl-gamma-D-glutamyl-meso-2,6-diaminopimelate + D-Alanyl-D-alanine <=> ADP + Orthophosphate + UDP-N-acetylmuramoyl-L-alanyl-D-glutamyl-6-carboxy-L-lysyl-D-alanyl-D-alanine (R04617, EC 6.3.2.10). Catalysed by UDP-N-acetylmuramoyl-tripeptide--D-alanyl-D-alanine ligase: Paes_2267.
  UDP-N-acetylmuramoyl-L-alanyl-D-glutamyl-6-carboxy-L-lysyl-D-alanyl-D-alanine + di-trans,poly-cis-Undecaprenyl phosphate => Undecaprenyl-diphospho-N-acetylmuramoyl-L-alanyl-D-glutamyl-meso-2,6-diaminopimeloyl-D-alanyl-D-alanine. UDP-N-acetylmuramoyl-L-alanyl-D-glutamyl-6-carboxy-L-lysyl-D-alanyl-D-alanine + di-trans,poly-cis-Undecaprenyl phosphate <=> UMP + Undecaprenyl-diphospho-N-acetylmuramoyl-L-alanyl-D-glutamyl-meso-2,6-diaminopimeloyl-D-alanyl-D-alanine (R05630, EC 2.7.8.13). Catalysed by phospho-N-acetylmuramoyl-pentapeptide-transferase: Paes_2266.
  Undecaprenyl-diphospho-N-acetylmuramoyl-L-alanyl-D-glutamyl-meso-2,6-diaminopimeloyl-D-alanyl-D-alanine => Undecaprenyl-diphospho-N-acetylmuramoyl-(N-acetylglucosamine)-L-alanyl-D-glutamyl-meso-2,6-diaminopimeloyl-D-alanyl-D-alanine. Undecaprenyl-diphospho-N-acetylmuramoyl-L-alanyl-D-glutamyl-meso-2,6-diaminopimeloyl-D-alanyl-D-alanine + UDP-N-acetyl-alpha-D-glucosamine <=> Undecaprenyl-diphospho-N-acetylmuramoyl-(N-acetylglucosamine)-L-alanyl-D-glutamyl-meso-2,6-diaminopimeloyl-D-alanyl-D-alanine + UDP (R05032, EC 2.4.1.227). Catalysed by UDP-N-acetylglucosamine--N-acetylmuramyl-(pentapeptide) pyrophosphoryl-undecaprenol N-acetylglucosamine transferase: Paes_2263.
  UDP-N-acetyl-3-(1-carboxyvinyl)-D-glucosamine => UDP-N-acetylmuramate. UDP-N-acetylmuramate + NADP+ <=> UDP-N-acetyl-3-(1-carboxyvinyl)-D-glucosamine + NADPH + H+ (R03192, EC 1.3.1.98). Catalysed by UDP-N-acetylmuramate dehydrogenase: Paes_2261, Paes_2318, Paes_2327.
  D-Alanine <=> D-Alanyl-D-alanine. ATP + 2 D-Alanine <=> ADP + Orthophosphate + D-Alanyl-D-alanine (R01150, EC 6.3.2.4). Catalysed by D-alanine-D-alanine ligase: Paes_1480.
  trans,trans-Farnesyl diphosphate => di-trans,poly-cis-Undecaprenyl diphosphate. trans,trans-Farnesyl diphosphate + 8 Isopentenyl diphosphate <=> di-trans,poly-cis-Undecaprenyl diphosphate + 8 Diphosphate (R06447, EC 2.5.1.31). Catalysed by undecaprenyl diphosphate synthase: Paes_0401.
  di-trans,poly-cis-Undecaprenyl diphosphate => di-trans,poly-cis-Undecaprenyl phosphate. di-trans,poly-cis-Undecaprenyl diphosphate + H2O <=> di-trans,poly-cis-Undecaprenyl phosphate + Orthophosphate (R05627, EC 3.6.1.27). Catalysed by undecaprenyl-diphosphatase: Paes_1692.

[Other genes on the map]
  Paes_0269: monofunctional biosynthetic peptidoglycan transglycosylase [K03814; EC 2.4.99.28]
  Paes_0316: penicillin-binding protein, 1A family [K05366; EC 2.4.99.28, 3.4.16.4]
  Paes_2264: cell cycle protein [K03588; EC 2.4.99.28]
  Paes_1792: rod shape-determining protein RodA [K05837; EC 2.4.99.28]
  Paes_0709: penicillin-binding protein 2 [K05515; EC 3.4.16.4]
  Paes_2269: Peptidoglycan glycosyltransferase [K03587; EC 3.4.16.4]
  Paes_2010: Serine-type D-Ala-D-Ala carboxypeptidase [K07258; EC 3.4.16.4]

The pathway described above: Peptidoglycan biosynthesis - Prosthecochloris aestuarii
KEGG pathway paa00550
Class: Metabolism > Glycan biosynthesis and metabolism
